# Nitrogen metabolism - Bacteroides ovatus
KEGG pathway boa00910
Organism: Bacteroides ovatus (Prokaryotes > Bacteria > Bacteroidota > Bacteroides)
Genes are placed on KEGG's reference pathway by orthology. The organism may not use every step.
Class: Metabolism > Energy metabolism

The biological process of the nitrogen cycle is a complex interplay among different microorganisms catalyzing different reactions, where nitrogen is found in various oxidation states ranging from +5 in nitrate to -3 in ammonia. The core nitrogen cycle involves four reduction pathways and two oxidation pathways. Nitrogen fixation is the process of reducing atmospheric molecular nitrogen to ammonia, a biologically useful reduced form incorporated into amino acids and other vital compounds. The ability of fixing atmospheric nitrogen by the nitrogenase enzyme complex is present in restricted prokaryotes (diazotrophs). The other reduction pathways are assimilatory nitrate reduction and dissimilatory nitrate reduction both for conversion to ammonia, and denitrification. Denitrification is a respiration in which nitrate or nitrite is reduced as a terminal electron acceptor under low oxygen or anoxic conditions, producing gaseous nitrogen compounds (N2, NO and N2O) to the atmosphere. The two oxidation pathways are nitrification and anaerobic ammonium oxidation (anammox). Nitrification is the oxidation of ammonia (NH3) with oxygen into nitrite followed by the oxidation of nitrite into nitrate. The first step is performed by ammonia-oxidizing microorganisms (e.g., Nitrosomonas and Nitrosococcus) and the second step by nitrite-oxidizing microorganisms (e.g., Nitrobacter). Anammox is a biochemical process of oxidizing ammonium (NH4+) into dinitrogen gas (N2) using nitrite as an electron acceptor. It occurs in the anammoxosome, a membrane bound compartment inside the cytoplasm, of anammox bacteria (e.g., Planctomycetes).

Reactions
- Nitrite => Ammonia. Ammonia + 2 H2O + 6 Ferricytochrome c <=> Nitrite + 6 Ferrocytochrome c + 6 H+ (R05712, EC 1.7.2.2). Catalysed by nitrite reductase (cytochrome c-552): nrfA (Bovatus_01454); cytochrome c nitrite reductase small subunit: nrfH (Bovatus_01455).
- Ammonia => L-Glutamine. ATP + L-Glutamate + Ammonia <=> ADP + Orthophosphate + L-Glutamine (R00253, EC 6.3.1.2). Catalysed by glutamine synthetase: glnA_1 (Bovatus_00841), glnA_2 (Bovatus_01205), glnA_3 (Bovatus_04582).
- L-Glutamate <=> Ammonia. L-Glutamate + NADP+ + H2O <=> 2-Oxoglutarate + Ammonia + NADPH + H+ (R00248, EC 1.4.1.13, 1.4.1.4). Catalysed by glutamate dehydrogenase (NADP+): gdhA (Bovatus_02025), gdhB (Bovatus_02046); glutamate synthase (NADPH) large chain: gltB_1 (Bovatus_01195); glutamate synthase (NADPH) small chain: gltB_2 (Bovatus_01196), gltD (Bovatus_04543).
- L-Glutamine => L-Glutamate. 2 L-Glutamate + NADP+ <=> L-Glutamine + 2-Oxoglutarate + NADPH + H+ (R00114, EC 1.4.1.13). Catalysed by glutamate synthase (NADPH) large chain: gltB_1; glutamate synthase (NADPH) small chain: gltB_2, gltD.
- CO2 => HCO3-. HCO3- + H+ <=> CO2 + H2O (R10092, EC 4.2.1.1). Catalysed by carbonic anhydrase: mtcA1 (Bovatus_01763).
- Hydroxylamine => Ammonia. Ammonia + NAD+ + H2O <=> Hydroxylamine + NADH + H+ (R00143, EC 1.7.99.1). Catalysed by hydroxylamine reductase: hcp (Bovatus_00955).
- 2-Nitropropane => Nitrite. Ethylnitronate + Oxygen + Reduced FMN <=> Acetaldehyde + Nitrite + FMN + H2O (R00025, EC 1.13.12.16). Catalysed by nitronate monooxygenase: Bovatus_02593.
